Molybdopterin biosynthesis in Methanofollis aquaemaris

Class: Cofactor biosynthesis. Proteins placed by automatic annotation (unreviewed entries).

Member: GTP 3',8-cyclase (EC 4.1.99.22). Genes: moaA (RJ40_02495, A0A8A3S480)
  GTP + AH2 + S-adenosyl-L-methionine = (8S)-3',8-cyclo-7,8-dihydroguanosine 5'-triphosphate + 5'-deoxyadenosine + L-methionine + A + H(+) [RHEA:49576]
Member: cyclic pyranopterin monophosphate synthase (EC 4.6.1.17). Genes: moaC (RJ40_10150, A0A8A3S6S1)
  (8S)-3',8-cyclo-7,8-dihydroguanosine 5'-triphosphate = cyclic pyranopterin phosphate + diphosphate [RHEA:49580]
Other members. Genes: RJ40_05480 (A0A8A3S4J5), RJ40_05475 (A0A8A3S5H6)
